A KEGG organism pathway
Organism: Paraneptunicella aestuarii (Prokaryotes > Bacteria > other Gammaproteobacteria > Paraneptunicella)
Genes are placed on KEGG's reference pathway by orthology. The organism may not use every step.

Interactions and regulation (reference wiring, genes placed by orthology):
Key: -> activation, -| inhibition, => induced expression, =| repressed expression, --- binding, -+- dissociation, ..> indirect effect, -/- lost interaction, ... state change.
crp => KIH87_16320 [zur]

Genes:
hfq (KIH87_00920): RNA chaperone Hfq [K03666]
KIH87_11485: anthranilate synthase component 1 [K01657; EC 4.1.3.27]
KIH87_11490: aminodeoxychorismate/anthranilate synthase component II [K01658; EC 4.1.3.27]
KIH87_07210: 3-deoxy-7-phosphoheptulonate synthase [K01626; EC 2.5.1.54]
KIH87_09070: 3-deoxy-7-phosphoheptulonate synthase class II [K01626; EC 2.5.1.54]
KIH87_09965: sigma-54-dependent Fis family transcriptional regulator [K07715]
KIH87_15200: ABC transporter substrate-binding protein [K01999]
fadD (KIH87_05520): long-chain-fatty-acid--CoA ligase FadD [K01897; EC 6.2.1.3]
KIH87_13430: AMP-binding protein [K01897; EC 6.2.1.3]
crp (KIH87_18495): cAMP-activated global transcriptional regulator CRP [K10914]
KIH87_16320: transcriptional repressor [K09823]
ribA (KIH87_01255): GTP cyclohydrolase II [K01497; EC 3.5.4.25]
ribA (KIH87_09785): GTP cyclohydrolase II [K01497; EC 3.5.4.25]
KIH87_10280: WD40 repeat domain-containing protein [K20332]
ribD (KIH87_12590): bifunctional diaminohydroxyphosphoribosylaminopyrimidine deaminase/5-amino-6-(5-phosphoribosylamino)uracil reductase RibD [K11752; EC 3.5.4.26, 1.1.1.193]
yidC (KIH87_19425): membrane protein insertase YidC [K03217]
KIH87_01515: S8 family serine peptidase [K14645; EC 3.4.21.-]
KIH87_08995: S8 family serine peptidase [K14645; EC 3.4.21.-]
KIH87_09975: S8 family serine peptidase [K14645; EC 3.4.21.-]
KIH87_10290: S8 family serine peptidase [K14645; EC 3.4.21.-]
secE (KIH87_16630): preprotein translocase subunit SecE [K03073]
secG (KIH87_05955): preprotein translocase subunit SecG [K03075]
secY (KIH87_17720): preprotein translocase subunit SecY [K03076]
yajC (KIH87_16110): preprotein translocase subunit YajC [K03210]
secA (KIH87_15510): preprotein translocase subunit SecA [K03070; EC 7.4.2.8]
ftsY (KIH87_17955): signal recognition particle-docking protein FtsY [K03110]
secB (KIH87_19210): protein-export chaperone SecB [K03071]
ffh (KIH87_07165): signal recognition particle protein [K03106; EC 3.6.5.4]

This pathway is Quorum sensing - Paraneptunicella aestuarii.
KEGG pathway paew02024
Class: Cellular Processes > Cellular community - prokaryotes
